# Cell cycle organisation > mitosis and meiosis > sister chromatid separation > cohesin regulator complex > meiotic-specific Kleisin-type component SYN1

Organism: Lupinus albus
Source: MapMan bin assignment (PLAZA 5.0)

Genes assigned to this bin (2):
- Lalb_Chr10g0105241
- Lalb_Chr10g0105231

Identifier: 13.3.4.1.4
Parent bin: Cell cycle organisation > mitosis and meiosis > sister chromatid separation > cohesin regulator complex
